One subsystem of 463014.3 (emmamglass/ProbioticsAndWomensHealth), a genome-scale metabolic model of Bordetella flabilis: 3 reactions and 4 genes.
The model file names no subsystems; reactions are grouped by the subsystem or pathway that their identifiers have in BiGG, VMH, KEGG or MetaCyc, so a group may be only a fragment of its pathway.
Gene identifiers with a prefix, such as bfz:BAU07_24760, appear to be sequence matches in KEGG and can belong to other species.

- Apoprotein + Octanoyl-ACP ⇌ Protein N6-(octanoyl)lysine + H+ + ACP in the cytosol. octanoyl-[acp]:protein N6-octanoyltransferase (EC 2.3.1.181), encoded by bfz:BAU07_24760 or bdo:EL88_08185.
- (R)-Lipoic acid + ATP → PPi + Lipoyl-AMP in the cytosol. ATP:lipoate adenylyltransferase (EC 2.7.7.63), encoded by aru:ASPU41_15720 or bfz:BAU07_11560.
- Lipoyl-AMP + Apoprotein ⇌ Protein N6-(lipoyl)lysine + AMP + 2 H+ in the cytosol. rxn07585 (EC 2.7.7.63), encoded by aru:ASPU41_15720 or bfz:BAU07_11560.

Subsystem: Lipoic acid metabolism